Oxidoreductases: acting on the CH-NH group of donors (EC 1.5) in the metabolic network seed_Seed300852_3 of Thermus thermophilus (strain ATCC 27634 / DSM 579 / HB8)

- L-Proline:NADP+ 5-oxidoreductase (rxn00931): L-proline + NADP(+) <=> (S)-1-pyrroline-5-carboxylate + NADPH + 2 H(+) [cytoplasm]. Genes: peg.909. EC 1.5.1.2
- L-Proline:NAD+ 5-oxidoreductase (rxn00929): L-proline + NAD(+) <=> NADH + (S)-1-pyrroline-5-carboxylate + 2 H(+) [cytoplasm]. Genes: peg.909. EC 1.5.1.2
- sarcosine:oxygen oxidoreductase (demethylating) (rxn00433): sarcosine + O2 + H2O => formaldehyde + glycine + H2O2 [cytoplasm]. Genes: peg.1850. EC 1.5.3.1
- 5-methyltetrahydrofolate:NAD+ oxidoreductase (rxn04954): NADH + (6R)-5,10-methylene-5,6,7,8-tetrahydrofolate + H(+) <=> (6S)-5-methyl-5,6,7,8-tetrahydrofolate + NAD(+) [cytoplasm]. Genes: peg.358. EC 1.5.1.54
- 5-methyltetrahydrofolate:NADP+ oxidoreductase (rxn00910): (6R)-5,10-methylene-5,6,7,8-tetrahydrofolate + NADPH + H(+) <=> (6S)-5-methyl-5,6,7,8-tetrahydrofolate + NADP(+) [cytoplasm]. Genes: peg.358. EC 1.5.1.53, 1.5.1.20
- trans-4-Hydroxy-L-proline:(acceptor) oxidoreductase (rxn02359): FADH2 + 3 H(+) + (3R,5S)-1-pyrroline-3-hydroxy-5-carboxylate <=> FAD + trans-4-hydroxy-L-proline [cytoplasm]. Genes: peg.1891. EC 1.5.-.-
- 5,10-methylenetetrahydrofolate:NADP+ oxidoreductase (rxn00907): (6R)-5,10-methylene-5,6,7,8-tetrahydrofolate + NADP(+) <=> (6R)-5,10-methenyltetrahydrofolate + NADPH [cytoplasm]. Genes: peg.1289. EC 1.5.1.5
- 5,6,7,8-tetrahydrofolate:NADP+ oxidoreductase (rxn00686): (6S)-5,6,7,8-tetrahydrofolate + NADP(+) <=> NADPH + H(+) + 7,8-dihydrofolate [cytoplasm]. EC 1.5.1.3
- Proline dehydrogenase (rxn09188): FADH2 + (S)-1-pyrroline-5-carboxylate + 3 H(+) <=> L-proline + FAD [cytoplasm]. Genes: peg.1891. EC 1.5.-.-, 1.5.8, 1.5.99.8
